Organism: Prauserella marina. Proteins placed by automatic annotation (unreviewed entries).

Other members. Genes: SAMN05421630_107296 (A0A222VUL6)

Pathway: mycobactin biosynthesis (siderophore biosynthesis) in Prauserella marina.
